Organism: Aurantiacibacter xanthus. Proteins placed by automatic annotation (unreviewed entries).

Sub-pathway: isopentenyl diphosphate from 1-deoxy-D-xylulose 5-phosphate
Step 1 of 6: 1-deoxy-D-xylulose-5-phosphate reductoisomerase (EC 1.1.1.267). Genes: dxr (D2V17_01440, A0A3A1PG37)
  2-C-methyl-D-erythritol 4-phosphate + NADP(+) = 1-deoxy-D-xylulose 5-phosphate + NADPH + H(+) [RHEA:13717]
Step 3 of 6: 4-(cytidine 5'-diphospho)-2-C-methyl-D-erythritol kinase (EC 2.7.1.148). Genes: ispE (D2V17_06000, A0A3A1P7H9)
  4-CDP-2-C-methyl-D-erythritol + ATP = 4-CDP-2-C-methyl-D-erythritol 2-phosphate + ADP + H(+) [RHEA:18437]
Step 4 of 6: 2-C-methyl-D-erythritol 2,4-cyclodiphosphate synthase (EC 4.6.1.12); 2-C-methyl-D-erythritol 4-phosphate cytidylyltransferase (EC 2.7.7.60). Genes: ispDF (D2V17_18890, A0A3A1NZ41)
  4-CDP-2-C-methyl-D-erythritol 2-phosphate = 2-C-methyl-D-erythritol 2,4-cyclic diphosphate + CMP [RHEA:23864]
  2-C-methyl-D-erythritol 4-phosphate + CTP + H(+) = 4-CDP-2-C-methyl-D-erythritol + diphosphate [RHEA:13429]
Step 5 of 6: (E)-4-hydroxy-3-methylbut-2-enyl-diphosphate synthase (flavodoxin) (EC 1.17.7.3). Genes: ispG (D2V17_09720, A0A3A1P8K7)
  (2E)-4-hydroxy-3-methylbut-2-enyl diphosphate + oxidized [flavodoxin] + H2O + 2 H(+) = 2-C-methyl-D-erythritol 2,4-cyclic diphosphate + reduced [flavodoxin] [RHEA:43604]
Step 6 of 6: 4-hydroxy-3-methylbut-2-enyl diphosphate reductase (EC 1.17.7.4). Genes: ispH (D2V17_13530, A0A3A1P1Q2)
  dimethylallyl diphosphate + 2 oxidized [2Fe-2S]-[ferredoxin] + H2O = (2E)-4-hydroxy-3-methylbut-2-enyl diphosphate + 2 reduced [2Fe-2S]-[ferredoxin] + 2 H(+) [RHEA:24825]
  isopentenyl diphosphate + 2 oxidized [2Fe-2S]-[ferredoxin] + H2O = (2E)-4-hydroxy-3-methylbut-2-enyl diphosphate + 2 reduced [2Fe-2S]-[ferredoxin] + 2 H(+) [RHEA:24488]

Pathway: isopentenyl diphosphate biosynthesis via DXP pathway (isoprenoid biosynthesis) in Aurantiacibacter xanthus.
